One subsystem of EMBL GEMs Dictyoglomus turgidum DSM 6724, a genome-scale metabolic model of Dictyoglomus turgidum DSM 6724: 8 reactions and 7 genes.
The model file names no subsystems; reactions are grouped by the subsystem or pathway that their identifiers have in BiGG, VMH, KEGG or MetaCyc, so a group may be only a fragment of its pathway.

1. L-alanine dehydrogenase, EC 1.4.1.1
   L-Alanine + H2O + NAD+ -> H+ + NADH + Ammonium + Pyruvate  (cytosol)
   Genes: YP_002352943.1

2. Citramalate synthase
   Acetyl-CoA + H2O + Pyruvate -> CoA + H+ + Citramalate  (cytosol)
   Genes: YP_002353087.1

3. Citramalate dehydratase
   Citramalate <-> H2O + Citraconate  (cytosol)

4. 3-methylmalate hydratase, EC 4.2.1.35
   H2O + Citraconate <-> D-erythro-3-Methylmalate  (cytosol)

5. 3-methylmalate dehydrogenase, EC 1.1.1
   NAD+ + D-erythro-3-Methylmalate -> H+ + NADH + 2-methyl-3-oxosuccinate  (cytosol)
   Genes: YP_002353086.1

6. 2-methyl-3-oxosuccinate decarboxylation, EC 4.1.1.3
   H+ + 2-methyl-3-oxosuccinate -> 2-Oxobutanoate + CO2  (cytosol)
   Genes: none (spontaneous)

7. Pyridoxal-5-phosphate synthase
   Glyceraldehyde 3-phosphate + L-Glutamine + Alpha-D-Ribose 5-phosphate -> L-Glutamate + H+ + 3 H2O + Phosphate + Pyridoxal 5'-phosphate  (cytosol)
   Genes: YP_002353371.1 and YP_002353372.1

8. Ornithine transacetylase, EC 2.3.1.35
   N2-Acetyl-L-ornithine + L-Glutamate <-> N-Acetyl-L-glutamate + Ornithine  (cytosol)
   Genes: YP_002352018.1 or YP_002353671.1

Genes: YP_002353086.1, YP_002352943.1, YP_002353087.1, YP_002352018.1, YP_002353671.1, YP_002353371.1, YP_002353372.1

Subsystem: Amino Acid Metabolism